# Coenzyme metabolism > phylloquinone biosynthesis > 1,4-dihydroxy-2-naphtoate-phytyltransferase (MenA/ABC4)

Organism: Coffea canephora
Source: MapMan bin assignment (PLAZA 5.0)

Genes assigned to this bin (1):
- Cc02_g21250

Identifier: 7.14.7
Parent bin: Coenzyme metabolism > phylloquinone biosynthesis
